Glycerophospholipid metabolism - Geobacillus sp. Y412MC52
KEGG pathway gya00564
Organism: Geobacillus sp. Y412MC52 (Prokaryotes > Bacteria > Bacilli > Geobacillus)
The steps and any description are KEGG's general ones. This genome's genes are matched to them by orthology.
Class: Metabolism > Lipid metabolism

Phosphatidylethanolamine (PE) biosynthesis, PA => PS => PE (module M00093, complete in this genome):
(1) Phosphatidate => CDP-diacylglycerol. CTP + Phosphatidate <=> Diphosphate + CDP-diacylglycerol (R01799, EC 2.7.7.41). Catalysed by phosphatidate cytidylyltransferase: GYMC52_1161.
(2) CDP-diacylglycerol => Phosphatidylserine. CDP-diacylglycerol + L-Serine <=> CMP + Phosphatidylserine (R01800, EC 2.7.8.8). Catalysed by CDP-diacylglycerol---serine O-phosphatidyltransferase: GYMC52_2563.
(3) Phosphatidylserine => Phosphatidylethanolamine. Phosphatidylserine <=> Phosphatidylethanolamine + CO2 (R02055, EC 4.1.1.65). Catalysed by phosphatidylserine decarboxylase: GYMC52_2562.

Further reactions:
* 1,2-Diacyl-sn-glycerol => Phosphatidate. ATP + 1,2-Diacyl-sn-glycerol <=> ADP + Phosphatidate (R02240, EC 2.7.1.107). Catalysed by diacylglycerol kinase (ATP): GYMC52_0346.
* sn-Glycero-3-phosphocholine => sn-Glycerol 3-phosphate + Choline. sn-Glycero-3-phosphocholine + H2O <=> Choline + sn-Glycerol 3-phosphate (R01030, EC 3.1.4.46). Catalysed by glycerophosphoryl diester phosphodiesterase: GYMC52_1755, GYMC52_2407.
* sn-Glycerol 3-phosphate <=> Glycerone phosphate. sn-Glycerol 3-phosphate + NAD+ <=> Glycerone phosphate + NADH + H+ (R00842, EC 1.1.1.94). Catalysed by glycerol-3-phosphate dehydrogenase (NAD(P)+): GYMC52_2201.
* 1-Acyl-sn-glycerol 3-phosphate => Phosphatidate. Phosphatidate + CoA <=> 1-Acyl-sn-glycerol 3-phosphate + Acyl-CoA (R02241, EC 2.3.1.51). Catalysed by 1-acyl-sn-glycerol-3-phosphate acyltransferase: GYMC52_2208.
* Glycerone phosphate => sn-Glycerol 1-phosphate. sn-Glycerol 1-phosphate + NAD+ <=> Glycerone phosphate + NADH + H+ (R05679, EC 1.1.1.261). Catalysed by glycerol-1-phosphate dehydrogenase [NAD(P)+]: GYMC52_1851.
* sn-Glycerol 1-phosphate => Heptaprenylglyceryl phosphate. sn-Glycerol 1-phosphate + all-trans-Heptaprenyl diphosphate <=> Heptaprenylglyceryl phosphate + Diphosphate (R12699, EC 2.5.1.-). Catalysed by heptaprenylglyceryl phosphate synthase: GYMC52_0267.
* Heptaprenylglycerol => Diacetylheptaprenylglycerol. Heptaprenylglycerol + 2 Acetyl-CoA <=> Diacetylheptaprenylglycerol + 2 CoA (R12701, EC 2.3.1.-). Catalysed by heptaprenylglycerol acetyltransferase: GYMC52_3196.
* Glycerone phosphate => sn-Glycerol 1-phosphate. sn-Glycerol 1-phosphate + NADP+ <=> Glycerone phosphate + NADPH + H+ (R05680, EC 1.1.1.261). Catalysed by glycerol-1-phosphate dehydrogenase [NAD(P)+]: GYMC52_1851.
* sn-Glycerol 3-phosphate <=> Glycerone phosphate. sn-Glycerol 3-phosphate + NADP+ <=> Glycerone phosphate + NADPH + H+ (R00844, EC 1.1.1.94). Catalysed by glycerol-3-phosphate dehydrogenase (NAD(P)+): GYMC52_2201.
* sn-Glycerol 3-phosphate <=> Glycerone phosphate. sn-Glycerol 3-phosphate + FAD <=> Glycerone phosphate + FADH2 (R00848, EC 1.1.5.3). Catalysed by glycerol-3-phosphate dehydrogenase: GYMC52_2133.
* sn-Glycerol 3-phosphate => 1-Acyl-sn-glycerol 3-phosphate. Acyl phosphate + sn-Glycerol 3-phosphate <=> 1-Acyl-sn-glycerol 3-phosphate + Orthophosphate (R12241, EC 2.3.1.275). Catalysed by acyl phosphate:glycerol-3-phosphate acyltransferase: GYMC52_1709.
* sn-Glycero-3-phosphoethanolamine => Ethanolamine + sn-Glycerol 3-phosphate. sn-Glycero-3-phosphoethanolamine + H2O <=> Ethanolamine + sn-Glycerol 3-phosphate (R01470, EC 3.1.4.46). Catalysed by glycerophosphoryl diester phosphodiesterase: GYMC52_1755, GYMC52_2407.
* CDP-diacylglycerol => Phosphatidylglycerophosphate. CDP-diacylglycerol + sn-Glycerol 3-phosphate <=> CMP + Phosphatidylglycerophosphate (R01801, EC 2.7.8.5). Catalysed by CDP-diacylglycerol---glycerol-3-phosphate 3-phosphatidyltransferase: GYMC52_1204.
* Phosphatidylglycerophosphate => Phosphatidylglycerol. Phosphatidylglycerophosphate + H2O <=> Phosphatidylglycerol + Orthophosphate (R02029, EC 3.1.3.27). Catalysed by phosphatidylglycerophosphatase: GYMC52_2560.
* Phosphatidylglycerol => Cardiolipin. 2 Phosphatidylglycerol <=> Cardiolipin + Glycerol (R07390, EC 2.7.8.-). Catalysed by cardiolipin synthase A/B: GYMC52_0745, GYMC52_3487.

Modules complete in this genome:
* Phosphatidylethanolamine (PE) biosynthesis, PA => PS => PE (M00093)
